Urea cycle in Aliiruegeria lutimaris

Class: Nitrogen metabolism. Proteins placed by automatic annotation (unreviewed entries).

Sub-pathway: L-ornithine and urea from L-arginine
Step 1 of 1: arginase (EC 3.5.3.1). Genes: SAMN04488026_101869 (A0A1G8U8L9)
  L-arginine + H2O = urea + L-ornithine [RHEA:20569]
